Organism: Gracilibacillus dipsosauri. Proteins placed by automatic annotation (unreviewed entries).

Sub-pathway: (S)-lactate from pyruvate
Step 1 of 1: L-lactate dehydrogenase (EC 1.1.1.27). Genes: ldh (DLJ74_02580, A0A317L2F9)
  (S)-lactate + NAD(+) = pyruvate + NADH + H(+) [RHEA:23444]

Pathway: pyruvate fermentation to lactate (fermentation) in Gracilibacillus dipsosauri.
